EMBL GEMs Thermobacillus composti KWC4: genome-scale metabolic model of Thermobacillus composti KWC4
Built automatically with CarveMe from the RefSeq genome (Machado et al. 2018, PMID 30192979).

The model has 1394 reactions, 1045 metabolites and 720 genes. Metabolites by compartment: cytosol 761, extracellular space 155, periplasm 129.
The model file names no subsystems; reactions are grouped by the subsystem or pathway that their identifiers have in BiGG, VMH, KEGG or MetaCyc, so a group may be only a fragment of its pathway.

Subsystems (reactions, genes):
- Exchange and demand reactions: 157, 0
- Cell Envelope Biosynthesis: 105, 41
- Cofactor and Prosthetic Group Biosynthesis: 98, 98
- Nucleotide Salvage Pathway: 86, 54
- Glycerophospholipid metabolism: 84, 11
- Transport, Inner Membrane: 80, 44
- Alternate Carbon Metabolism: 79, 83
- Transport: 69, 87
- Transport, Outer Membrane Porin: 60, 2
- Inorganic Ion Transport and Metabolism: 41, 14
- Membrane Lipid Metabolism: 30, 14
- Transport, extracellular: 23, 9
- Arginine and proline metabolism: 23, 26
- Purine and Pyrimidine Biosynthesis: 22, 20
- Tyrosine, Tryptophan, and Phenylalanine Metabolism: 21, 25
- Amino acids and related molecules: 20, 15
- Valine, leucine, and isoleucine metabolism: 18, 16
- Methionine Metabolism: 18, 11
- Glycolysis / Gluconeogenesis: 17, 21
- Murein Recycling: 15, 4
- Threonine and Lysine Metabolism: 14, 18
- Cysteine Metabolism: 12, 12
- Reactions with no subsystem: 12, 9
- Pentose phosphate pathway: 12, 16
- Nucleotides and nucleic acids: 11, 6
- Citric Acid Cycle: 10, 11
- Oxidative Phosphorylation: 10, 13
- Glycine and Serine Metabolism: 10, 11
- Amino Acid Metabolism: 9, 6
- Vitamins and Cofactor Biosynthesis: 9, 8
- 4 hydroxyphenylacetate catabolism: 8, 4
- Transport, Outer Membrane: 8, 2
- Aromatic Compounds Degradation, B Ketoadipate pathway: 8, 2
- Pyruvate metabolism: 8, 5
- Alanine and Aspartate Metabolism: 7, 10
- Histidine metabolism: 7, 9
- Valine, leucine and isoleucine degradation: 7, 5
- Folate Metabolism: 7, 5
- Carbohydrates and related molecules: 6, 8
- Xylan Metabolism: 6, 4
- Murein Biosynthesis: 5, 5
- NAD Metabolism: 5, 4
- Nucleotide Metabolism: 4, 4
- Methylglyoxal Metabolism: 4, 8
- Glycine, serine and threonine metabolism: 4, 0
- Fatty acid synthesis: 4, 2
- Fatty Acid Metabolism: 4, 0
- Fructose and mannose metabolism: 4, 6
- Galactose metabolism: 4, 3
- Anaplerotic Reactions: 4, 4
- Aromatic Acid Breakdown: 3, 2
- Sulfur metabolism: 3, 2
- Nitrogen metabolism: 3, 1
- Purine metabolism: 3, 3
- Starch metabolism: 3, 2
- Membrane bioenergetics: 3, 4
- Central Metabolism: 3, 6
- Glutamate metabolism: 3, 5
- Glyoxylate Metabolism: 3, 1
- Mannan Metabolism: 3, 1
- Tyrosine metabolism: 2, 1
- Pentose and glucuronate interconversions: 2, 2
- Lipids: 2, 3
- Propanoate metabolism: 2, 1
- Coenzymes and prosthetic groups: 2, 2
- Glycerolipid metabolism: 2, 4
- Starch and sucrose metabolism: 2, 3
- Butanoate metabolism: 2, 1
- Aromatic Compounds Degradation, Toluene Pathway: 2, 1
- Other Amino Acid Metabolism: 2, 2
- Pyrimidine metabolism: 2, 2
- Folate biosynthesis: 2, 2
- Riboflavin metabolism: 2, 1
- Redox Metabolism: 2, 1
- Phosphate and sulfur: 2, 3
- Energy Metabolism: 2, 0
- Respiratory chain: 2, 0
- Glucan Metabolism: 2, 3
- Glyoxylate and dicarboxylate metabolism: 2, 1
- Laminarine Metabolism: 2, 3
- Biomass and maintenance functions: 2, 3
- TCA cycle: 2, 3
- Gluconeogenesis: 2, 0
- Benzoate degradation: 1, 1
- Fatty Acid Degradation: 1, 1
- Vitamins & Cofactor Biosynthesis: 1, 1
- Purine metabolism (De novo): 1, 2
- Cellulose Metabolism: 1, 1
- UTP/CTP de novo Synthesis: 1, 1
- Methane metabolism: 1, 2
- Iron uptake and metabolism: 1, 0
- One carbon pool by folate: 1, 0
- Glycogen Metabolism: 1, 1
- Calvin cycle/Pentose phosphate pathway: 1, 1
- Glutathione metabolism: 1, 2
- Terpenoid backbone biosynthesis: 1, 1
- Fatty acid elongation: 1, 2
- Nicotinate and nicotinamide metabolism: 1, 1
- Vitamin B6 metabolism: 1, 1
- ATP-driven transport: 1, 0
- Raffinose Metabolism: 1, 2
- Alternate Carbon source: 1, 2
- Nucleotides: 1, 1
- PEP-dependent transporter: 1, 0
- Secondary transporters: 1, 0
- Glycogen and sucrose metabolism: 1, 1
- Lipopolysaccharide biosynthesis: 1, 1
- Cofactor and Prosthetic Group Metabolism: 1, 4
- Glycine, serine, alanine, and threonine metabolism: 1, 0
- Tryptophan metabolism: 1, 4
- Aminosugar metabolism: 1, 2
- UREA CYCLE: 1, 0

Biomass reaction Biomass reaction: 0.000215957 10-Formyltetrahydrofolate + 0.497466 L-Alanine + 0.000215957 S-Adenosyl-L-methionine + 0.286451 L-Arginine + 0.233442 L-Asparagine + 0.233442 L-Aspartate + 52.4155 ATP + 0.00504062 Calcium + 0.00504062 Chloride + 0.000557809 Coenzyme A + 9.68419e-05 Co2+ + 0.129292 CTP + 0.000686609 Cu2+ + 0.0886878 L-Cysteine + 0.0253397 DATP + 0.0261638 DCTP + 0.0261638 DGTP + 0.0253397 DTTP + 0.000215957 Flavin adenine dinucleotide oxidized + 0.00650293 Fe2+ + 0.00756142 Fe3+ + 0.254849 L-Glutamine + 0.254849 L-Glutamate + 0.59329 Glycine + 0.208303 GTP + 47.0666 H2O + 0.0917461 L-Histidine + 0.281354 L-Isoleucine + 0.189029 Potassium + 0.436303 L-Leucine + 0.332324 L-Lysine + 0.148832 L-Methionine + 0.00840103 Magnesium + 0.000215957 5,10-Methylenetetrahydrofolate + 0.000669178 Mn2+ + 9.68419e-05 Menaquinol 8 + 0.00177318 Nicotinamide adenine dinucleotide + 0.000432883 Nicotinamide adenine dinucleotide phosphate + 0.179414 L-Phenylalanine + 0.214074 L-Proline + 0.000215957 Pyridoxal 5'-phosphate + 0.000215957 Riboflavin + 0.208977 L-Serine + 0.004201 Sulfate + 0.000215957 5,6,7,8-Tetrahydrofolate + 0.000215957 Thiamine diphosphate + 0.245675 L-Threonine + 0.0550478 L-Tryptophan + 0.133541 L-Tyrosine + 0.0968419 Undecaprenyl-diphospho-N-acetylmuramoyl-(N-acetylglucosamine)-L-ala-D-glu-meso-2,6-diaminopimeloyl-D-ala-D-ala + 0.139553 UTP + 0.409798 L-Valine + 0.000330231 Zinc => 52.2462 ADP + 52.2462 H+ + 52.242 Phosphate + 0.749462 Diphosphate